Organism: Capsicum annuum
Source: MapMan bin assignment (PLAZA 5.0)

Genes assigned to this bin (14):
CAN.G1014.39, CAN.G1249.7, CAN.G1682.16, CAN.G179.7, CAN.G206.179, CAN.G23.20, CAN.G36.22, CAN.G3781.1, CAN.G416.8, CAN.G773.14, CAN.G890.36, CAN.G897.11, CAN.G962.2, CAN.G975.6

MapMan bin: Solute transport > channels > calcium-permeable channel (OSCA)
Identifier: 24.3.7
Parent bin: Solute transport > channels
